A0A3L6E0E4
Organism: Zea mays

Ligands in cell-cell communication lists:
- LOC103634742: listed by PlantPhoneDB; from orthologs